Tricarboxylic acid cycle in Halopseudomonas laoshanensis

Class: Carbohydrate metabolism. Proteins placed by automatic annotation (unreviewed entries).

Sub-pathway: succinate from succinyl-CoA (ligase route)
Step 1 of 1: succinate--CoA ligase (ADP-forming) (EC 6.2.1.5); succinate--CoA ligase (GDP-forming) (EC 6.2.1.4). Genes: sucC (DT594_03720, A0A7V7GW73), sucD (DT594_03725, A0A7V7GWF1)
  succinate + ATP + CoA = succinyl-CoA + ADP + phosphate [RHEA:17661]
  GTP + succinate + CoA = succinyl-CoA + GDP + phosphate [RHEA:22120]

Sub-pathway: fumarate from succinate (eukaryal route)
Step 1 of 1: succinate dehydrogenase (EC 1.3.5.1). Genes: DT594_03695 (A0A7V7GW33)
  a quinone + succinate = fumarate + a quinol [RHEA:40523]

Sub-pathway: (S)-malate from fumarate
Step 1 of 1: fumarate hydratase (EC 4.2.1.2). Genes: fumC (DT594_01365, A0A7V7KXV2)
  (S)-malate = fumarate + H2O [RHEA:12460]

Sub-pathway: oxaloacetate from (S)-malate (quinone route)
Step 1 of 1: malate dehydrogenase (quinone) (EC 1.1.5.4). Genes: mqo (DT594_08500, A0A7V7GUV6)
  (S)-malate + a quinone = a quinol + oxaloacetate [RHEA:46012]

Sub-pathway: isocitrate from oxaloacetate
Step 1 of 2: citrate synthase (unknown stereospecificity) (EC 2.3.3.16); citrate (Si)-synthase (EC 2.3.3.1). Genes: gltA (DT594_03680, A0A7V7GWW2)
  oxaloacetate + acetyl-CoA + H2O = citrate + CoA + H(+) [RHEA:16845]
Step 1 of 2: citrate synthase (unknown stereospecificity) (EC 2.3.3.16); citrate (Si)-synthase (EC 2.3.3.1); 2-methylcitrate synthase (EC 2.3.3.5). Genes: DT594_14130 (A0A7V7GS46)
  oxaloacetate + acetyl-CoA + H2O = citrate + CoA + H(+) [RHEA:16845]
  propanoyl-CoA + oxaloacetate + H2O = (2S,3S)-2-methylcitrate + CoA + H(+) [RHEA:23780]
Step 2 of 2: aconitate hydratase (EC 4.2.1.3). Genes: acnA (DT594_13520, A0A7V7GRW9)
  citrate = D-threo-isocitrate [RHEA:10336]
Step 2 of 2: aconitate hydratase (EC 4.2.1.3); 2-methylisocitrate dehydratase (EC 4.2.1.99). Genes: acnB (DT594_05920, A0A7V7GX84)
  citrate = D-threo-isocitrate [RHEA:10336]
  (2S,3R)-3-hydroxybutane-1,2,3-tricarboxylate = 2-methyl-cis-aconitate + H2O [RHEA:17941]

Not placed at a step:
Other members. Genes: sdhD (DT594_03690, A0A7V7GYE3)
